(R)-pantothenate biosynthesis in Nicotiana tabacum

Class: Cofactor biosynthesis. Proteins placed by automatic annotation (unreviewed entries).

Sub-pathway: (R)-pantoate from 3-methyl-2-oxobutanoate
Step 1 of 2: 3-methyl-2-oxobutanoate hydroxymethyltransferase (EC 2.1.2.11). Genes: LOC107781389 (A0A1S3YZE7), LOC107805656 (A0A1S4B8L3)
  (6R)-5,10-methylene-5,6,7,8-tetrahydrofolate + 3-methyl-2-oxobutanoate + H2O = 2-dehydropantoate + (6S)-5,6,7,8-tetrahydrofolate [RHEA:11824]

Sub-pathway: (R)-pantothenate from (R)-pantoate and beta-alanine
Step 1 of 1: pantoate--beta-alanine ligase (AMP-forming) (EC 6.3.2.1). Genes: LOC107794024 (A0A1S4A5U2), LOC107825242 (A0A1S4D2A1)
  (R)-pantoate + beta-alanine + ATP = (R)-pantothenate + AMP + diphosphate + H(+) [RHEA:10912]
